Protein homeostasis > ubiquitin-proteasome system > ubiquitin-fold protein conjugation > ubiquitin conjugation (ubiquitylation) > ubiquitin-ligase E3 activities > RING-domain E3 ligase activities > E3 ubiquitin ligase (SNIPER)
Populus trichocarpa, MapMan bin assignment (PLAZA 5.0)

Identifier: 19.2.2.1.4.3.9
Parent bin: Protein homeostasis > ubiquitin-proteasome system > ubiquitin-fold protein conjugation > ubiquitin conjugation (ubiquitylation) > ubiquitin-ligase E3 activities > RING-domain E3 ligase activities

Genes assigned to this bin (2):
- LOC7492935 (E3 ubiquitin-protein ligase MPSR1)
- LOC7498174 (E3 ubiquitin-protein ligase MPSR1)
